Carbohydrate-active enzymes of one genome, by CAZy family (locus or protein name [GenBank protein]).
Glycoside Hydrolases (GH) in 124 proteins; GlycosylTransferases (GT) in 56 proteins; Polysaccharide Lyases (PL) in 2 proteins; Carbohydrate Esterases (CE) in 10 proteins; Auxiliary Activitys (AA) in 2 proteins; Carbohydrate-Binding Modules (CBM) in 53 proteins

GH1
  GPAT2_6804 (BglA) [CAL2072358.1]
  GPAT2_3124 [CAL2065087.1]
  GPAT2_2851 (BglA) [CAL2064278.1]
GH2
  GPAT2_0842 (CsxA) [CAL2058391.1]
  GPAT2_6322 (LacZ) [CAL2071393.1]
GH3
  GPAT2_4897 [CAL2068578.1]
  GPAT2_1169 [CAL2059338.1]
  GPAT2_3080 [CAL2064958.1]
  GPAT2_6173 [CAL2071095.1]
GH4
  GPAT2_6828 [CAL2072406.1]
  GPAT2_2998 [CAL2064714.1]
GH5
  GPAT2_0147 [CAL2056309.1]
GH5+CBM3
  GPAT2_7842 [CAL2074298.1]
GH6+CBM3
  GPAT2_7843 (CbhA) [CAL2074299.1]
GH10
  GPAT2_1499 [CAL2060328.1]
GH10+CBM3
  GPAT2_7846 [CAL2074302.1]
GH11
  GPAT2_7318 (XynA) [CAL2073386.1]
GH11+CBM2
  GPAT2_4617 (XlnB) [CAL2068017.1]
  GPAT2_2832 [CAL2064223.1]
GH12+CBM3
  GPAT2_7845 [CAL2074301.1]
GH13
  GPAT2_5577 (TreS) [CAL2069921.1]
  GPAT2_4296 [CAL2067394.1]
  GPAT2_0194 [CAL2056450.1]
  GPAT2_7624 (GlgE) [CAL2073998.1]
  GPAT2_5578 (GlgE) [CAL2069923.1]
  GPAT2_0780 (TreS) [CAL2058206.1]
  GPAT2_2539 [CAL2063362.1]
  GPAT2_6289 (TreY) [CAL2071327.1]
  GPAT2_0779 (GlgE) [CAL2058203.1]
  GPAT2_2538 (AmY) [CAL2063359.1]
GH13+CBM41+CBM41+CBM48+GH13
  GPAT2_2537 [CAL2063356.1]
GH15
  GPAT2_7857 [CAL2074313.1]
  GPAT2_7742 [CAL2074198.1]
  GPAT2_2042 [CAL2061909.1]
  GPAT2_2111 [CAL2062088.1]
GH16
  GPAT2_0512 [CAL2057399.1]
GH16+CBM13
  GPAT2_7562 [CAL2073874.1]
GH16+CBM13+CBM13
  GPAT2_0114 [CAL2056210.1]
GH16+CBM6
  GPAT2_6825 [CAL2072400.1]
GH18
  GPAT2_2818 [CAL2064181.1]
GH18+CBM13
  GPAT2_0112 [CAL2056204.1]
GH18+CBM16
  GPAT2_1019 [CAL2058902.1]
  GPAT2_0546 [CAL2057501.1]
GH18+CBM5
  GPAT2_7794 (ChiA) [CAL2074250.1]
GH20
  GPAT2_5006 [CAL2068796.1]
  GPAT2_3257 [CAL2065479.1]
  GPAT2_3112 (HeX) [CAL2065054.1]
GH23
  GPAT2_3945 [CAL2066898.1]
GH25
  GPAT2_0683 (AcM) [CAL2057914.1]
  GPAT2_5416 (AcM) [CAL2069599.1]
  GPAT2_2126 (AcM) [CAL2062133.1]
  GPAT2_5606 [CAL2069979.1]
GH27
  GPAT2_1112 (AgaA) [CAL2059167.1]
GH29
  GPAT2_5449 [CAL2069665.1]
GH30+CBM13
  GPAT2_5688 [CAL2070143.1]
GH31
  GPAT2_7795 [CAL2074251.1]
  GPAT2_1586 [CAL2060548.1]
GH33
  GPAT2_6696 [CAL2072142.1]
  GPAT2_2845 [CAL2064261.1]
GH35
  GPAT2_2753 [CAL2063988.1]
  GPAT2_2294 [CAL2062639.1]
GH38
  GPAT2_0149 [CAL2056315.1]
  GPAT2_7208 [CAL2073166.1]
GH39
  GPAT2_1986 [CAL2061741.1]
GH46
  GPAT2_0699 (CsN) [CAL2057963.1]
GH48+CBM3
  GPAT2_7844 (CbhB) [CAL2074300.1]
GH51+CBM2
  GPAT2_7324 [CAL2073398.1]
GH54+CBM13+CBM13
  GPAT2_0341 [CAL2056889.1]
GH55
  GPAT2_0113 (fragment) [CAL2056207.1]
GH63
  GPAT2_2805 [CAL2064142.1]
GH64
  GPAT2_0752 [CAL2058122.1]
GH65
  GPAT2_7073 [CAL2072896.1]
  GPAT2_7724 [CAL2074180.1]
  GPAT2_0510 [CAL2057396.1]
GH75
  GPAT2_0971 [CAL2058779.1]
  GPAT2_6689 [CAL2072128.1]
GH77
  GPAT2_2990 (MalQ) [CAL2064692.1]
GH85
  GPAT2_0148 [CAL2056312.1]
GH87+CBM32
  GPAT2_0193 [CAL2056447.1]
GH92
  GPAT2_7198 [CAL2073146.1]
  GPAT2_6706 [CAL2072162.1]
GH95
  GPAT2_5451 [CAL2069669.1]
GH114
  GPAT2_7597 [CAL2073944.1]
  GPAT2_7926 [CAL2074382.1]
GH115
  GPAT2_7320 [CAL2073390.1]
GH135
  GPAT2_0686 [CAL2057923.1]
  GPAT2_0116 [CAL2056216.1]
GH136
  GPAT2_7896 [CAL2074352.1]
GH154
  GPAT2_5452 [CAL2069671.1]
GH171
  GPAT2_1951 [CAL2061641.1]
GH176
  GPAT2_2806 [CAL2064145.1]
GH178
  GPAT2_2652 [CAL2063700.1]
GH184
  GPAT2_5254 [CAL2069275.1]
  GPAT2_7454 [CAL2073658.1]
GHnc
  GPAT2_6507 [CAL2071763.1]
  GPAT2_2084 [CAL2062007.1]
  GPAT2_4967 [CAL2068718.1]
  GPAT2_2671 [CAL2063757.1]
  GPAT2_3491 [CAL2065990.1]
  GPAT2_2270 [CAL2062566.1]
  GPAT2_5176 [CAL2069119.1]
  GPAT2_5301 [CAL2069369.1]
  GPAT2_4743 [CAL2068269.1]
GHnc+CBM50
  GPAT2_2017 [CAL2061834.1]
  GPAT2_7195 [CAL2073140.1]
  GPAT2_3439 [CAL2065886.1]
  GPAT2_3440 [CAL2065888.1]
GT1
  GPAT2_4342 [CAL2067485.1]
  GPAT2_1494 [CAL2060312.1]
GT2
  GPAT2_3298 [CAL2065603.1]
  GPAT2_7441 [CAL2073632.1]
  GPAT2_5593 [CAL2069953.1]
  GPAT2_4482 [CAL2067765.1]
  GPAT2_1045 [CAL2058968.1]
  GPAT2_3297 [CAL2065600.1]
  GPAT2_2908 [CAL2064448.1]
  GPAT2_1831 (CsbB) [CAL2061280.1]
  GPAT2_0609 [CAL2057689.1]
  GPAT2_5022 [CAL2068828.1]
  GPAT2_4189 [CAL2067223.1]
  GPAT2_3372 [CAL2065752.1]
  GPAT2_4055 [CAL2067089.1]
  GPAT2_3311 [CAL2065642.1]
  GPAT2_3303 [CAL2065618.1]
  GPAT2_3022 [CAL2064784.1]
  GPAT2_1982 [CAL2061729.1]
  GPAT2_1629 [CAL2060680.1]
  GPAT2_3295 [CAL2065594.1]
GT4
  GPAT2_3869 (MshA) [CAL2066746.1]
  GPAT2_2045 [CAL2061918.1]
  GPAT2_7631 (GlgM) [CAL2074012.1]
  GPAT2_1616 (PimC) [CAL2060640.1]
  GPAT2_0478 [CAL2057298.1]
  GPAT2_2654 [CAL2063705.1]
  GPAT2_1617 (MgtA) [CAL2060643.1]
  GPAT2_0691 [CAL2057938.1]
  GPAT2_2428 (PimB) [CAL2063028.1]
  GPAT2_1736 (PimA) [CAL2060997.1]
  GPAT2_5298 [CAL2069363.1]
GT20
  GPAT2_3781 [CAL2066570.1]
GT28
  GPAT2_7664 (UgtP) [CAL2074078.1]
  GPAT2_2375 (MurG) [CAL2062869.1]
  GPAT2_7761 [CAL2074217.1]
GT35
  GPAT2_5579 (GlgP) [CAL2069925.1]
GT39
  GPAT2_3494 [CAL2065996.1]
GT51
  GPAT2_4152 [CAL2067186.1]
  GPAT2_4434 [CAL2067669.1]
  GPAT2_2701 [CAL2063834.1]
  GPAT2_5185 [CAL2069137.1]
  GPAT2_3209 (MtgA) [CAL2065341.1]
GT81
  GPAT2_3780 (GpgS) [CAL2066568.1]
GT87
  GPAT2_0992 [CAL2058841.1]
  GPAT2_2675 [CAL2063769.1]
GT119
  GPAT2_2376 (FtsW) [CAL2062872.1]
  GPAT2_4211 (RodA) [CAL2067245.1]
  GPAT2_5436 (RodA) [CAL2069639.1]
  GPAT2_2928 [CAL2064507.1]
GTnc
  GPAT2_5592 [CAL2069951.1]
  GPAT2_3310 [CAL2065639.1]
  GPAT2_0886 (GlgA) [CAL2058526.1]
  GPAT2_3359 [CAL2065726.1]
  GPAT2_1983 [CAL2061732.1]
  GPAT2_6896 [CAL2072542.1]
PL8
  GPAT2_7713 [CAL2074169.1]
PL31
  GPAT2_2264 [CAL2062548.1]
CE1
  GPAT2_7173 [CAL2073096.1]
CE4
  GPAT2_0555 [CAL2057528.1]
  GPAT2_6375 [CAL2071499.1]
  GPAT2_7760 (PgdA) [CAL2074216.1]
  GPAT2_7663 (fragment) [CAL2074076.1]
  GPAT2_7220 [CAL2073190.1]
CE7
  GPAT2_0986 (AxeA) [CAL2058823.1]
CE9
  GPAT2_3786 [CAL2066580.1]
CE14
  GPAT2_5108 (McA) [CAL2069001.1]
  GPAT2_5242 (MshB) [CAL2069251.1]
AA10
  GPAT2_3150 [CAL2065164.1]
AA10+CBM2
  GPAT2_4609 [CAL2068001.1]
CBM2
  GPAT2_4479 [CAL2067759.1]
  GPAT2_6326 [CAL2071401.1]
CBM2+GH18
  GPAT2_5513 (ChiC) [CAL2069793.1]
  GPAT2_3125 [CAL2065090.1]
CBM11+GH3
  GPAT2_5689 [CAL2070145.1]
CBM12
  GPAT2_0130 (SprC) [CAL2056258.1]
CBM13
  GPAT2_7139 [CAL2073028.1]
  GPAT2_0111 [CAL2056201.1]
  GPAT2_8024 (fragment) [CAL2074480.1]
  GPAT2_0115 [CAL2056213.1]
  GPAT2_2623 [CAL2063613.1]
CBM16+GH18
  GPAT2_5156 (ChI) [CAL2069079.1]
  GPAT2_5833 (ChI) [CAL2070433.1]
CBM32+CBM32+GH55
  GPAT2_7803 [CAL2074259.1]
CBM32+GH64
  GPAT2_7352 [CAL2073454.1]
CBM35
  GPAT2_3788 [CAL2066584.1]
CBM48+GH13
  GPAT2_3591 [CAL2066190.1]
  GPAT2_0782 (GlgB) [CAL2058212.1]
  GPAT2_0776 (GlgX) [CAL2058194.1]
  GPAT2_5596 (GlgX) [CAL2069959.1]
  GPAT2_7638 (GlgX) [CAL2074026.1]
  GPAT2_6290 (GlgX) [CAL2071329.1]
  GPAT2_5575 (GlgB) [CAL2069917.1]
  GPAT2_7626 (GlgB) [CAL2074002.1]
  GPAT2_6282 (TreZ) [CAL2071313.1]
CBM50
  GPAT2_1373 [CAL2059946.1]
CBMnc
  GPAT2_3977 [CAL2066944.1]
CBMnc+GH92
  GPAT2_6221 [CAL2071191.1]

Together, these records describe Streptomyces murinus isolate GPAT2.